Mureine biosynthesis in Boudabousia tangfeifanii VUL4 3

Genome GCF_001856685.1 (Actinomycetota); 11 of 11 orthologous groups present.

- MurA, UDP-N-acetylglucosamine enolpyruvyl transferase (COG0766; EC 2.5.1.7): BK816_RS02985 (WP_071163852.1, 441 aa)
- MurB, UDP-N-acetylmuramate dehydrogenase (COG0812; 1.3.1.98): BK816_RS01915 (WP_083378990.1, 415 aa)
- MurC, UDP-N-acetylmuramate-alanine ligase (COG0773; EC 6.3.2.8): BK816_RS05660 (WP_071164309.1, 451 aa)
- MurD, UDP-N-acetylmuramoylalanine-D-glutamate ligase (COG0771; EC 6.3.2.9): BK816_RS05675 (WP_071164312.1, 510 aa)
- MurE, UDP-N-acetylmuramyl tripeptide synthase (COG0769; EC 6.3.2.13): BK816_RS05690 (WP_083379101.1, 548 aa)
- MurF, UDP-N-acetylmuramyl pentapeptide synthase (COG0770; EC 6.3.2.10): BK816_RS05685 (WP_071164314.1, 493 aa)
- Rfe, UDP-N-acetylmuramyl pentapeptide phosphotransferase/UDP-N-acetylglucosamine-1-phosphate transferase (COG0472; EC 2.7.8.13): BK816_RS03645 (WP_071163966.1, 372 aa), BK816_RS05680 (WP_071164313.1, 360 aa)
- MurG, UDP-N-acetylglucosamine:LPS N-acetylglucosamine transferase (COG0707; EC 2.4.1.227): BK816_RS03350 (WP_071163912.1, 473 aa), BK816_RS05665 (WP_071164310.1, 365 aa)
- MurI, Glutamate racemase (COG0796; EC 5.1.1.3): BK816_RS02740 (WP_071164896.1, 273 aa)
- DdlA, D-alanine-D-alanine ligase (COG1181; EC 6.3.2.4): BK816_RS03005 (WP_071163856.1, 378 aa), BK816_RS08960 (WP_071164846.1, 339 aa)
- Alr, Alanine racemase (COG0787; EC 5.1.1.1): BK816_RS02220 (WP_071163725.1, 411 aa)
